Lipoprotein biosynthesis (signal peptide cleavage) in Marinicella litoralis

Class: Protein modification. Proteins placed by automatic annotation (unreviewed entries).

Other members. Genes: lspA (C8D91_2347, A0A4R6XLG6)
